Organism: Enterococcus quebecensis. Proteins placed by automatic annotation (unreviewed entries).

Sub-pathway: (S)-tetrahydrodipicolinate from L-aspartate
Step 1 of 4: aspartate kinase (EC 2.7.2.4). Genes: BCR23_12410 (A0A1E5GPJ0)
  L-aspartate + ATP = 4-phospho-L-aspartate + ADP [RHEA:23776]
Step 2 of 4: aspartate-semialdehyde dehydrogenase (EC 1.2.1.11). Genes: asd (BCR23_05325, A0A1E5GUF5)
  L-aspartate 4-semialdehyde + phosphate + NADP(+) = 4-phospho-L-aspartate + NADPH + H(+) [RHEA:24284]
Step 3 of 4: 4-hydroxy-tetrahydrodipicolinate synthase (EC 4.3.3.7). Genes: dapA (BCR23_05320, A0A1E5GVJ4)
  L-aspartate 4-semialdehyde + pyruvate = (2S,4S)-4-hydroxy-2,3,4,5-tetrahydrodipicolinate + H2O + H(+) [RHEA:34171]
Step 4 of 4: 4-hydroxy-tetrahydrodipicolinate reductase (EC 1.17.1.8). Genes: dapB (BCR23_11565, A0A1E5GQL5)
  (S)-2,3,4,5-tetrahydrodipicolinate + NAD(+) + H2O = (2S,4S)-4-hydroxy-2,3,4,5-tetrahydrodipicolinate + NADH + H(+) [RHEA:35323]
  (S)-2,3,4,5-tetrahydrodipicolinate + NADP(+) + H2O = (2S,4S)-4-hydroxy-2,3,4,5-tetrahydrodipicolinate + NADPH + H(+) [RHEA:35331]

Sub-pathway: DL-2,6-diaminopimelate from (S)-tetrahydrodipicolinate
Step 1 of 1: diaminopimelate dehydrogenase (EC 1.4.1.16). Genes: BCR23_05370 (A0A1E5GVK2)
  meso-2,6-diaminopimelate + NADP(+) + H2O = (S)-2-amino-6-oxoheptanedioate + NH4(+) + NADPH + H(+) [RHEA:13561]

Sub-pathway: LL-2,6-diaminopimelate from (S)-tetrahydrodipicolinate (acetylase route)
Step 1 of 3: tetrahydrodipicolinate N-acetyltransferase (EC 2.3.1.89). Genes: dapH (BCR23_14335, A0A1E5GZL0)
  (S)-2,3,4,5-tetrahydrodipicolinate + acetyl-CoA + H2O = L-2-acetamido-6-oxoheptanedioate + CoA [RHEA:13085]
Step 3 of 3: N-acetyldiaminopimelate deacetylase (EC 3.5.1.47). Genes: BCR23_14355 (A0A1E5GZH1)
  N-acetyl-(2S,6S)-2,6-diaminopimelate + H2O = (2S,6S)-2,6-diaminopimelate + acetate [RHEA:20405]

Sub-pathway: LL-2,6-diaminopimelate from (S)-tetrahydrodipicolinate (succinylase route)
Step 3 of 3: succinyl-diaminopimelate desuccinylase (EC 3.5.1.18). Genes: BCR23_07085 (A0A1E5GTA6)
  N-succinyl-(2S,6S)-2,6-diaminopimelate + H2O = (2S,6S)-2,6-diaminopimelate + succinate [RHEA:22608]

Sub-pathway: DL-2,6-diaminopimelate from LL-2,6-diaminopimelate
Step 1 of 1: diaminopimelate epimerase (EC 5.1.1.7). Genes: dapF (BCR23_12615, A0A1E5GPN4)
  (2S,6S)-2,6-diaminopimelate = meso-2,6-diaminopimelate [RHEA:15393]

Sub-pathway: L-lysine from DL-2,6-diaminopimelate
Step 1 of 1: diaminopimelate decarboxylase (EC 4.1.1.20). Genes: lysA (BCR23_12980, A0A1E5H1P6)
  meso-2,6-diaminopimelate + H(+) = L-lysine + CO2 [RHEA:15101]

Pathway: L-lysine biosynthesis via DAP pathway (amino-acid biosynthesis) in Enterococcus quebecensis.
